Pathway: D-Amino acid metabolism - Janibacter melonis
KEGG pathway jme00470
Organism: Janibacter melonis (Prokaryotes > Bacteria > Actinomycetota > Janibacter)
Derived from the reference map by orthology, which does not show that the pathway is active here.
Class: Metabolism > Metabolism of other amino acids

Reactions
  2,5-Dioxopentanoate => 2-Oxoglutarate. 2,5-Dioxopentanoate + NADP+ + H2O <=> 2-Oxoglutarate + NADPH + H+ (R00264, EC 1.2.1.26). Catalysed by 2,5-dioxopentanoate dehydrogenase: EEW87_17045.
  L-Alanine <=> D-Alanine (R00401, EC 5.1.1.1). Catalysed by alanine racemase: alr (EEW87_003245).
  D-Alanine => D-Alanyl-D-alanine. ATP + 2 D-Alanine <=> ADP + Orthophosphate + D-Alanyl-D-alanine (R01150, EC 6.3.2.4). Catalysed by D-alanine-D-alanine ligase: EEW87_010105.
  L-Aspartate <=> D-Aspartate (R00491, EC 5.1.1.13). Catalysed by aspartate racemase: EEW87_003315, EEW87_007925.
  D-Glutamine => D-Glutamate. D-Glutamine + H2O <=> D-Glutamate + Ammonia (R01579, EC 3.5.1.2). Catalysed by glutaminase: glsA (EEW87_011510); phosphoribosylformylglycinamidine synthase subunit PurQ / glutaminase: purQ (EEW87_013930).
  D-Glutamate => UDP-N-acetylmuramoyl-L-alanyl-D-glutamate. ATP + UDP-N-acetylmuramoyl-L-alanine + D-Glutamate <=> ADP + Orthophosphate + UDP-N-acetylmuramoyl-L-alanyl-D-glutamate (R02783, EC 6.3.2.9). Catalysed by UDP-N-acetylmuramoylalanine--D-glutamate ligase: EEW87_009075.
  L-Glutamate <=> D-Glutamate (R00260, EC 5.1.1.3). Catalysed by glutamate racemase: EEW87_004610.
  D-Phenylalanine => Phenylpyruvate. D-Phenylalanine + H2O + Quinone <=> Phenylpyruvate + Ammonia + Hydroquinone (R01374, EC 1.4.5.1). Catalysed by D-amino-acid dehydrogenase: EEW87_008000.
  LL-2,6-Diaminoheptanedioate <=> meso-2,6-Diaminoheptanedioate (R02735, EC 5.1.1.7). Catalysed by diaminopimelate epimerase: EEW87_005565.
  meso-2,6-Diaminoheptanedioate => L-Lysine. meso-2,6-Diaminoheptanedioate <=> L-Lysine + CO2 (R00451, EC 4.1.1.20). Catalysed by diaminopimelate decarboxylase: lysA (EEW87_010680).

Compounds on the reference map, across all species
Pyruvate; L-Glutamate; 2-Oxoglutarate; Oxaloacetate; Glycine; L-Alanine; L-Lysine; L-Aspartate; L-Arginine; L-Glutamine; L-Serine; L-Methionine; L-Ornithine; L-Phenylalanine; Acetaldehyde; L-Cysteine; D-Alanine; Putrescine; L-Histidine; L-Proline; Phenylpyruvate; L-Threonine; D-Glutamate; D-Aspartate; 5-Aminopentanoate; 2,5-Dioxopentanoate; D-Ornithine; N-Acetyl-L-glutamate; LL-2,6-Diaminoheptanedioate; meso-2,6-Diaminoheptanedioate; UDP-N-acetylmuramoyl-L-alanyl-D-glutamate; D-Lysine; D-Serine; D-Proline; D-Arginine; D-Cysteine; D-Glutamine; D-Threonine; D-Methionine; D-Alanyl-D-alanine; 5-Amino-2-oxopentanoic acid; Hydroxyproline; 4-Methylthio-2-oxobutanoic acid; Bacitracin; Cadaverine; D-Lombricine; 5-Oxo-D-proline; D-Phenylalanine; N-Phospho-D-lombricine; 6-Amino-2-oxohexanoate; 2-Amino-4-oxopentanoic acid; cis-4-Hydroxy-D-proline; 1-Pyrroline-2-carboxylate; 5-Guanidino-2-oxopentanoate; 5-D-Glutamyl-D-glutamyl-peptide; (2R,4S)-2,4-Diaminopentanoate; O-D-Alanyl-poly(ribitol phosphate); 1-Pyrroline-4-hydroxy-2-carboxylate; D-Alanyl-alanyl-poly(glycerolphosphate); (2R,5S)-2,5-Diaminohexanoate; N-Acetyl-D-phenylalanine; 2-Amino-5-oxohexanoate; Linatine; 2-Oxo-4-hydroxy-5-aminovalerate; Pyrrole-2-carboxylate; D-Histidine; Staphylopine; (2S)-2-Amino-4-{[(1R)-1-carboxy-2-(1H-imidazol-4-yl)ethyl]amino}butanoate; N-Acetyl-D-glutamate

Related pathways
  Glycolysis / Gluconeogenesis; Citrate cycle (TCA cycle); Alanine, aspartate and glutamate metabolism; Glycine, serine and threonine metabolism; Cysteine and methionine metabolism; Lysine biosynthesis; Lysine degradation; Arginine and proline metabolism; Histidine metabolism; Phenylalanine metabolism; Peptidoglycan biosynthesis; Pyruvate metabolism
